AMP biosynthesis via salvage pathway in Haloarcula quadrata

Class: Purine metabolism. Proteins placed by automatic annotation (unreviewed entries).

Sub-pathway: AMP from ADP
Step 1 of 1: adenylate kinase (EC 2.7.4.3). Genes: adk (BDK61_3372, A0A495R9L6)
  AMP + ATP = 2 ADP [RHEA:12973]
